FAD biosynthesis in Nitratireductor basaltis

Class: Cofactor biosynthesis. Proteins placed by automatic annotation (unreviewed entries).

Sub-pathway: FAD from FMN
Step 1 of 1: FAD synthase (EC 2.7.7.2); riboflavin kinase (EC 2.7.1.26). Genes: EL18_01985 (A0A084UDA8)
  FMN + ATP + H(+) = FAD + diphosphate [RHEA:17237]
  riboflavin + ATP = FMN + ADP + H(+) [RHEA:14357]
